MapMan bin: RNA processing > RNA surveillance > mRNA deadenylation-dependent decay
Species: Elaeis guineensis
Database: MapMan bin assignment (PLAZA 5.0)
Identifier: 16.4.2
Parent bin: RNA processing > RNA surveillance
Child terms with annotated genes: RNA processing > RNA surveillance > mRNA deadenylation-dependent decay > mRNA deadenylation (16); RNA processing > RNA surveillance > mRNA deadenylation-dependent decay > mRNA decapping complex (10); RNA processing > RNA surveillance > mRNA deadenylation-dependent decay > exoribonuclease (XRN4) (1); RNA processing > RNA surveillance > mRNA deadenylation-dependent decay > XRN4-exoribonuclease cofactor (LARP1) (2); RNA processing > RNA surveillance > mRNA deadenylation-dependent decay > mRNA decay factor (PAT1) (3); RNA processing > RNA surveillance > mRNA deadenylation-dependent decay > mRNA helicase (DHH1/DDX6) (3); RNA processing > RNA surveillance > mRNA deadenylation-dependent decay > exoribonuclease (SOV) (1)

RNA processing > RNA surveillance > mRNA deadenylation-dependent decay > mRNA deadenylation (16):
- p5.00_sc00001_p0226
- p5.00_sc00002_p0219
- p5.00_sc00003_p0140
- p5.00_sc00003_p0381
- p5.00_sc00007_p0156
- p5.00_sc00012_p0096
- p5.00_sc00023_p0058
- p5.00_sc00027_p0128
- p5.00_sc00033_p0158
- p5.00_sc00073_p0057
- p5.00_sc00092_p0007
- p5.00_sc00136_p0042
- p5.00_sc00182_p0046
- p5.00_sc00347_p0001
- p5.00_sc00351_p0005
- p5.00_sc00404_p0001

RNA processing > RNA surveillance > mRNA deadenylation-dependent decay > mRNA decapping complex (10):
- p5.00_sc00176_p0006
- p5.00_sc00061_p0070
- p5.00_sc00074_p0099
- p5.00_sc00182_p0058
- p5.00_sc00012_p0002
- p5.00_sc00171_p0016
- p5.00_sc00008_p0203
- p5.00_sc00087_p0014
- p5.00_sc00012_p0082
- p5.00_sc00063_p0079

RNA processing > RNA surveillance > mRNA deadenylation-dependent decay > exoribonuclease (XRN4) (1):
p5.00_sc00041_p0025

RNA processing > RNA surveillance > mRNA deadenylation-dependent decay > XRN4-exoribonuclease cofactor (LARP1) (2):
p5.00_sc00109_p0053, p5.00_sc00143_p0014

RNA processing > RNA surveillance > mRNA deadenylation-dependent decay > mRNA decay factor (PAT1) (3):
p5.00_sc00022_p0018, p5.00_sc00079_p0039, p5.00_sc00165_p0031

RNA processing > RNA surveillance > mRNA deadenylation-dependent decay > mRNA helicase (DHH1/DDX6) (3):
p5.00_sc00017_p0153, p5.00_sc00226_p0015, p5.00_sc00680_p0001

RNA processing > RNA surveillance > mRNA deadenylation-dependent decay > exoribonuclease (SOV) (1):
p5.00_sc00128_p0062
